Peptidoglycan biosynthesis in Alteribacter lacisalsi

Class: Cell wall biogenesis. Proteins placed by automatic annotation (unreviewed entries).

Member: D-alanine--D-alanine ligase (EC 6.3.2.4). Genes: ddl (CR205_13795, A0A2W0H6K9)
  2 D-alanine + ATP = D-alanyl-D-alanine + ADP + phosphate + H(+) [RHEA:11224]
Member: UDP-N-acetylmuramate dehydrogenase (EC 1.3.1.98). Genes: murB (CR205_06625, A0A2W0HBQ3), murB (CR205_04855, A0A2W0HW52)
  UDP-N-acetyl-alpha-D-muramate + NADP(+) = UDP-N-acetyl-3-O-(1-carboxyvinyl)-alpha-D-glucosamine + NADPH + H(+) [RHEA:12248]
Member: glutamate racemase (EC 5.1.1.3). Genes: murI (CR205_01465, A0A2W0H8Q1)
  L-glutamate = D-glutamate [RHEA:12813]
Member: UDP-N-acetylmuramoyl-L-alanine--D-glutamate ligase (EC 6.3.2.9). Genes: murD (CR205_04845, A0A2W0HAU8)
  UDP-N-acetyl-alpha-D-muramoyl-L-alanine + D-glutamate + ATP = UDP-N-acetyl-alpha-D-muramoyl-L-alanyl-D-glutamate + ADP + phosphate + H(+) [RHEA:16429]
Member: UDP-N-acetylglucosamine 1-carboxyvinyltransferase (EC 2.5.1.7). Genes: murA (CR205_16985, A0A2W0H2P1), murA (CR205_17220, A0A2W0H876)
  phosphoenolpyruvate + UDP-N-acetyl-alpha-D-glucosamine = UDP-N-acetyl-3-O-(1-carboxyvinyl)-alpha-D-glucosamine + phosphate [RHEA:18681]
Member: UDP-N-acetylmuramate--L-alanine ligase (EC 6.3.2.8). Genes: murC (CR205_00775, A0A2W0HU60)
  UDP-N-acetyl-alpha-D-muramate + L-alanine + ATP = UDP-N-acetyl-alpha-D-muramoyl-L-alanine + ADP + phosphate + H(+) [RHEA:23372]
Member: UDP-N-acetylmuramoyl-L-alanyl-D-glutamate--2,6-diaminopimelate ligase (EC 6.3.2.13). Genes: murE (CR205_04830, A0A2W0H7S9)
  UDP-N-acetyl-alpha-D-muramoyl-L-alanyl-D-glutamate + meso-2,6-diaminopimelate + ATP = UDP-N-acetyl-alpha-D-muramoyl-L-alanyl-gamma-D-glutamyl-meso-2,6-diaminopimelate + ADP + phosphate + H(+) [RHEA:23676]
Member: phospho-N-acetylmuramoyl-pentapeptide-transferase (EC 2.7.8.13). Genes: mraY (CR205_04840, A0A2W0HK90)
  UDP-N-acetyl-alpha-D-muramoyl-L-alanyl-gamma-D-glutamyl-meso-2,6-diaminopimeloyl-D-alanyl-D-alanine + di-trans,octa-cis-undecaprenyl phosphate = di-trans,octa-cis-undecaprenyl diphospho-N-acetyl-alpha-D-muramoyl-L-alanyl-D-glutamyl-meso-2,6-diaminopimeloyl-D-alanyl-D-alanine + UMP [RHEA:28386]
Member: undecaprenyldiphospho-muramoylpentapeptide beta-N-acetylglucosaminyltransferase (EC 2.4.1.227). Genes: murG (CR205_10445, A0A2W0HDM7)
  di-trans,octa-cis-undecaprenyl diphospho-N-acetyl-alpha-D-muramoyl-L-alanyl-D-glutamyl-meso-2,6-diaminopimeloyl-D-alanyl-D-alanine + UDP-N-acetyl-alpha-D-glucosamine = di-trans,octa-cis-undecaprenyl diphospho-[N-acetyl-alpha-D-glucosaminyl-(1->4)]-N-acetyl-alpha-D-muramoyl-L-alanyl-D-glutamyl-meso-2,6-diaminopimeloyl-D-alanyl-D-alanine + UDP + H(+) [RHEA:31227]
Other members. Genes: CR205_19920 (A0A2W0H463), CR205_03365 (A0A2W0H916), CR205_07920 (A0A2W0H9I3), CR205_04820 (A0A2W0HAK2), CR205_06750 (A0A2W0HBP6), CR205_04815 (A0A2W0HD99), CR205_11110 (A0A2W0HDT2), CR205_08660 (A0A2W0HE43), CR205_08175 (A0A2W0HEW8), CR205_15880 (A0A2W0HG53)
